A KEGG organism pathway
Organism: Paraglaciecola psychrophila (Prokaryotes > Bacteria > other Gammaproteobacteria > Paraglaciecola)
Genes are placed on KEGG's reference pathway by orthology. The organism may not use every step.

Reaction sequence 1:
Step 1: D-Fructose 6-phosphate => D-Glucosamine 6-phosphate. L-Glutamine + D-Fructose 6-phosphate <=> L-Glutamate + D-Glucosamine 6-phosphate (R00768, EC 2.6.1.16). Catalysed by glutamine---fructose-6-phosphate transaminase (isomerizing): C427_0581, C427_4378.
Step 2: D-Glucosamine 6-phosphate <=> alpha-D-Glucosamine 1-phosphate. alpha-D-Glucosamine 1-phosphate <=> D-Glucosamine 6-phosphate (R02060, EC 5.4.2.10). Catalysed by phosphoglucosamine mutase: glmM (C427_3464).
Step 3: alpha-D-Glucosamine 1-phosphate => N-Acetyl-alpha-D-glucosamine 1-phosphate. Acetyl-CoA + alpha-D-Glucosamine 1-phosphate <=> CoA + N-Acetyl-alpha-D-glucosamine 1-phosphate (R05332, EC 2.3.1.157). Catalysed by bifunctional UDP-N-acetylglucosamine pyrophosphorylase / glucosamine-1-phosphate N-acetyltransferase: C427_0583.
Step 4: N-Acetyl-alpha-D-glucosamine 1-phosphate => UDP-N-acetyl-alpha-D-glucosamine. UTP + N-Acetyl-alpha-D-glucosamine 1-phosphate <=> Diphosphate + UDP-N-acetyl-alpha-D-glucosamine (R00416, EC 2.7.7.23). Catalysed by bifunctional UDP-N-acetylglucosamine pyrophosphorylase / glucosamine-1-phosphate N-acetyltransferase: C427_0583.
Step 5: UDP-N-acetyl-alpha-D-glucosamine => UDP-N-acetyl-3-(1-carboxyvinyl)-D-glucosamine. Phosphoenolpyruvate + UDP-N-acetyl-alpha-D-glucosamine <=> UDP-N-acetyl-3-(1-carboxyvinyl)-D-glucosamine + Orthophosphate (R00660, EC 2.5.1.7). Catalysed by UDP-N-acetylglucosamine 1-carboxyvinyltransferase: C427_5077.
Step 6: UDP-N-acetyl-3-(1-carboxyvinyl)-D-glucosamine => UDP-N-acetylmuramate. UDP-N-acetylmuramate + NAD+ <=> UDP-N-acetyl-3-(1-carboxyvinyl)-D-glucosamine + NADH + H+ (R03191, EC 1.3.1.98). Catalysed by UDP-N-acetylmuramate dehydrogenase: murB (C427_5191). Alternatively: UDP-N-acetylmuramate + NADP+ <=> UDP-N-acetyl-3-(1-carboxyvinyl)-D-glucosamine + NADPH + H+ (R03192, EC 1.3.1.98). Catalysed by UDP-N-acetylmuramate dehydrogenase: murB.

Reaction sequence 2:
Step 1: 1,6-Anhydro-N-acetyl-beta-muramate => N-Acetylmuramic acid 6-phosphate. ATP + 1,6-Anhydro-N-acetyl-beta-muramate + H2O <=> ADP + N-Acetylmuramic acid 6-phosphate (R12755, EC 2.7.1.170). Catalysed by anhydro-N-acetylmuramic acid kinase: anmK (C427_4301), anmK (C427_5122).
Step 2: N-Acetylmuramic acid 6-phosphate => N-Acetylmuramate. N-Acetylmuramic acid 6-phosphate + H2O <=> N-Acetylmuramate + Orthophosphate (R11785, EC 3.1.3.105). Catalysed by N-acetyl-D-muramate 6-phosphate phosphatase: C427_2526.
Step 3: N-Acetylmuramate => N-Acetylmuramic acid alpha-1-phosphate. N-Acetylmuramate + ATP <=> N-Acetylmuramic acid alpha-1-phosphate + ADP (R11024, EC 2.7.1.221). Catalysed by N-acetylmuramate 1-kinase: C427_0985.
Step 4: N-Acetylmuramic acid alpha-1-phosphate => UDP-N-acetylmuramate. N-Acetylmuramic acid alpha-1-phosphate + UTP <=> UDP-N-acetylmuramate + Diphosphate (R11025, EC 2.7.7.99). Catalysed by N-acetyl-alpha-D-muramate 1-phosphate uridylyltransferase: C427_0986.

Reaction sequence 3:
Step 1: alpha-D-Glucose => alpha-D-Glucose 6-phosphate. ATP + alpha-D-Glucose <=> ADP + alpha-D-Glucose 6-phosphate (R01786, EC 2.7.1.2). Catalysed by glucokinase: C427_4551.
Step 2: alpha-D-Glucose 6-phosphate <=> D-Glucose 1-phosphate. D-Glucose 1-phosphate <=> alpha-D-Glucose 6-phosphate (R00959, EC 5.4.2.2). Catalysed by phosphoglucomutase: C427_3209.
Step 3: D-Glucose 1-phosphate <=> UDP-glucose. UTP + D-Glucose 1-phosphate <=> Diphosphate + UDP-glucose (R00289, EC 2.7.7.9). Catalysed by UTP--glucose-1-phosphate uridylyltransferase: C427_1655.

Reaction sequence 4:
Step 1: alpha-D-Galactose => alpha-D-Galactose 1-phosphate. ATP + alpha-D-Galactose <=> ADP + alpha-D-Galactose 1-phosphate (R01092, EC 2.7.1.6). Catalysed by galactokinase: C427_5099.
Step 2: alpha-D-Galactose 1-phosphate <=> UDP-alpha-D-galactose. UDP-glucose + alpha-D-Galactose 1-phosphate <=> D-Glucose 1-phosphate + UDP-alpha-D-galactose (R00955, EC 2.7.7.12). Catalysed by UDPglucose--hexose-1-phosphate uridylyltransferase: C427_5101.

Reaction sequence 5:
Step 1: UDP-glucose => UDP-glucuronate. UDP-glucose + H2O + 2 NAD+ <=> UDP-glucuronate + 2 NADH + 2 H+ (R00286, EC 1.1.1.22). Catalysed by UDPglucose 6-dehydrogenase: C427_1043, C427_1654.
Step 2: UDP-glucuronate <=> UDP-D-galacturonate (R01385, EC 5.1.3.6). Catalysed by UDP-glucuronate 4-epimerase: C427_4161.

Reaction sequence 6:
Step 1: UDP-glucose <=> UDP-alpha-D-galactose (R00291, EC 5.1.3.2). Catalysed by UDP-glucose 4-epimerase: C427_1622.
Step 2: UDP-alpha-D-galactose <=> UDP-alpha-D-galactofuranose (R00505, EC 5.4.99.9). Catalysed by UDP-galactopyranose mutase: C427_1635.

Reaction sequence 7:
Step 1: D-Fructose 6-phosphate <=> D-Mannose 6-phosphate. D-Mannose 6-phosphate <=> D-Fructose 6-phosphate (R00772, EC 5.3.1.8). Catalysed by mannose-6-phosphate isomerase: cpsB (C427_1633).
Step 2: D-Mannose 6-phosphate <=> D-Mannose 1-phosphate (R01818, EC 5.4.2.8). Catalysed by phosphomannomutase: C427_1040, C427_3488.
Step 3: D-Mannose 1-phosphate <=> GDP-mannose. GTP + D-Mannose 1-phosphate <=> Diphosphate + GDP-mannose (R00885, EC 2.7.7.13). Catalysed by mannose-1-phosphate guanylyltransferase: C427_1038, manC-1 (C427_1631), manC-1 (C427_1632), C427_3489.

Further reactions:
  D-Glucosamine 6-phosphate => D-Fructose 6-phosphate. D-Glucosamine 6-phosphate + H2O <=> D-Fructose 6-phosphate + Ammonia (R00765, EC 3.5.99.6). Catalysed by glucosamine-6-phosphate deaminase: nagB (C427_0353).
  N-Acetyl-D-glucosamine 6-phosphate => D-Glucosamine 6-phosphate. N-Acetyl-D-glucosamine 6-phosphate + H2O <=> D-Glucosamine 6-phosphate + Acetate (R02059, EC 3.5.1.25). Catalysed by N-acetylglucosamine-6-phosphate deacetylase: C427_0351, nagA (C427_4377).
  N-Acetyl-D-glucosamine => N-Acetyl-D-glucosamine 6-phosphate. Protein N(pi)-phospho-L-histidine + N-Acetyl-D-glucosamine <=> Protein histidine + N-Acetyl-D-glucosamine 6-phosphate (R05199, EC 2.7.1.193). Catalysed by sugar PTS system EIIA component: C427_3197.
  N-Acetyl-D-glucosamine => N-Acetyl-alpha-D-glucosamine 1-phosphate. N-Acetyl-D-glucosamine + ATP <=> N-Acetyl-alpha-D-glucosamine 1-phosphate + ADP (R08968, EC 2.7.1.162, 2.7.1.-). Catalysed by N-acetylmuramate 1-kinase: C427_0985.
  D-Glucosamine => D-Glucosamine 6-phosphate. ATP + D-Glucosamine <=> ADP + D-Glucosamine 6-phosphate (R01961, EC 2.7.1.8). Catalysed by glucosamine kinase: C427_0352, C427_4330, C427_4379.
  Chitobiose => N-Acetyl-D-glucosamine. Chitobiose + H2O <=> 2 N-Acetyl-D-glucosamine (R00022, EC 3.2.1.52). Catalysed by beta-N-acetylhexosaminidase: C427_3121, C427_4300, C427_4326.
  N-Acetylmuramic acid 6-phosphate <=> N-Acetyl-D-glucosamine 6-phosphate. (R)-Lactate + N-Acetyl-D-glucosamine 6-phosphate <=> N-Acetylmuramic acid 6-phosphate + H2O (R08555, EC 4.2.1.126). Catalysed by N-acetylmuramic acid 6-phosphate etherase: C427_4322.
  N-Acetylmuramate => N-Acetylmuramic acid 6-phosphate. N-Acetylmuramate + Protein N(pi)-phospho-L-histidine <=> N-Acetylmuramic acid 6-phosphate + Protein histidine (R08559, EC 2.7.1.192). Catalysed by sugar PTS system EIIA component: C427_3197.
  alpha-D-Glucose 6-phosphate <=> beta-D-Fructose 6-phosphate (R02740, EC 5.3.1.9). Catalysed by glucose-6-phosphate isomerase: pgi (C427_0714).
  alpha-D-Glucose 6-phosphate <=> D-Fructose 6-phosphate (R13199, EC 5.3.1.9). Catalysed by glucose-6-phosphate isomerase: pgi.
  D-Glucose 1-phosphate <=> ADP-glucose. ATP + D-Glucose 1-phosphate <=> Diphosphate + ADP-glucose (R00948, EC 2.7.7.27). Catalysed by glucose-1-phosphate adenylyltransferase: C427_4036.
  D-Glucose 1-phosphate => dTDP-glucose. dTTP + D-Glucose 1-phosphate <=> Diphosphate + dTDP-glucose (R02328, EC 2.7.7.24). Catalysed by glucose-1-phosphate thymidylyltransferase: C427_1644.
  UDP-L-arabinose <=> UDP-L-arabinofuranose (R09009, EC 5.4.99.9). Catalysed by UDP-galactopyranose mutase: C427_1635.
  D-Glucose => alpha-D-Glucose 6-phosphate. Protein N(pi)-phospho-L-histidine + D-Glucose <=> Protein histidine + alpha-D-Glucose 6-phosphate (R02738, EC 2.7.1.199). Catalysed by sugar PTS system EIIA component: C427_3197.

This pathway is Amino sugar and nucleotide sugar metabolism - Paraglaciecola psychrophila.
KEGG pathway gps00520
Class: Metabolism > Glycan biosynthesis and metabolism

Modules complete in this genome:
  UDP-Glc biosynthesis, Glc => UDP-Glc (M00549)
  UDP-Gal biosynthesis, Gal => UDP-Gal (M00554)
  UDP-GlcNAc biosynthesis, prokaryotes, Fru-6P => UDP-GlcNAc (M00909)
  UDP-MurNAc biosynthesis, Fru-6P => UDP-MurNAc (M00995)
  UDP-GlcA/GalA biosynthesis, UDP-Glc => UDP-GlcA => UDP-GalA (M00999)
  UDP-MurNAc biosynthesis, anhMurNAc => UDP-MurNAc (M00996)
  UDP-Galf biosynthesis, UDP-Glc => UDP-Galf (M01004)
  GDP-Man biosynthesis, Fru-6P => GDP-Man (M01000)
